Urea cycle in Ramlibacter rhizophilus

Class: Nitrogen metabolism. Proteins placed by automatic annotation (unreviewed entries).

Sub-pathway: L-ornithine and urea from L-arginine
Step 1 of 1: arginase (EC 3.5.3.1). Genes: rocF (EZ242_21650, A0A4Z0BDQ8)
  L-arginine + H2O = urea + L-ornithine [RHEA:20569]
